One subsystem of Flavobacterium_frigidarium_S25_bc21_testmultiplegenomes (TheMEMOLab/SalmonMicrobialGenomeAtlas_SMGA), a genome-scale metabolic model of Flavobacterium frigidarium: 6 reactions and 11 genes.

- Acetyl-CoA + L-glutamate -> N-acetyl-L-glutamate(2-) + CoA + H+ in the cytosol. N-acetylglutamate synthase (EC 2.3.1.1), encoded by Flavobacterium_frigidarium_S25_bc21__testmultiplegenomes.RAST.CDS.793 or Flavobacterium_frigidarium_S25_bc21__testmultiplegenomes.RAST.CDS.382 or Flavobacterium_frigidarium_S25_bc21__testmultiplegenomes.RAST.CDS.26 or Flavobacterium_frigidarium_S25_bc21__testmultiplegenomes.RAST.CDS.3292 or Flavobacterium_frigidarium_S25_bc21__testmultiplegenomes.RAST.CDS.2795 or Flavobacterium_frigidarium_S25_bc21__testmultiplegenomes.RAST.CDS.521 or Flavobacterium_frigidarium_S25_bc21__testmultiplegenomes.RAST.CDS.364.
- N(2)-acetyl-L-ornithine + H2O <-> Acetate + Ornithine in the cytosol. Acetylornithine deacetylase, reversible, encoded by Flavobacterium_frigidarium_S25_bc21__testmultiplegenomes.RAST.CDS.1360.
- 2-acetamido-5-oxopentanoate + NADP+ + phosphate <-> N-acetyl-L-gamma-glutamyl phosphate(3-) + H+ + NADPH in the cytosol. N-acetyl-g-glutamyl-phosphate reductase (EC 1.2.1.38), encoded by Flavobacterium_frigidarium_S25_bc21__testmultiplegenomes.RAST.CDS.3196.
- L-arginine + H2O -> Ornithine + Urea in the cytosol. Arginase (EC 3.5.3.1), encoded by Flavobacterium_frigidarium_S25_bc21__testmultiplegenomes.RAST.CDS.676.
- L-Glutamate 5-semialdehyde -> 1-Pyrroline-5-carboxylate + H2O + H+ in the cytosol. L-Glutamate 5-Semialdehyde Dehydratase (Spontaneous), no gene assigned.
- S-Adenosylmethioninamine + Putrescine -> 5-Methylthioadenosine + H+ + Spermidine in the cytosol. Spermidine Synthase (EC 2.5.1.16), encoded by Flavobacterium_frigidarium_S25_bc21__testmultiplegenomes.RAST.CDS.3320.

Subsystem: Urea cycle